Peptidoglycan biosynthesis - Arcobacter aquimarinus
KEGG pathway aaqi00550
Organism: Arcobacter aquimarinus (Prokaryotes > Bacteria > Campylobacterota > Arcobacter)
The steps and any description are KEGG's general ones. This genome's genes are matched to them by orthology.
Class: Metabolism > Glycan biosynthesis and metabolism

[Reactions]
  UDP-N-acetyl-alpha-D-glucosamine => UDP-N-acetyl-3-(1-carboxyvinyl)-D-glucosamine. Phosphoenolpyruvate + UDP-N-acetyl-alpha-D-glucosamine <=> UDP-N-acetyl-3-(1-carboxyvinyl)-D-glucosamine + Orthophosphate (R00660, EC 2.5.1.7). Catalysed by UDP-N-acetylglucosamine 1-carboxyvinyltransferase: murA (AAQM_2046).
  UDP-N-acetyl-3-(1-carboxyvinyl)-D-glucosamine => UDP-N-acetylmuramate. UDP-N-acetylmuramate + NAD+ <=> UDP-N-acetyl-3-(1-carboxyvinyl)-D-glucosamine + NADH + H+ (R03191, EC 1.3.1.98). Catalysed by UDP-N-acetylmuramate dehydrogenase: murB (AAQM_2393).
  UDP-N-acetylmuramate => UDP-N-acetylmuramoyl-L-alanine. ATP + UDP-N-acetylmuramate + L-Alanine <=> ADP + Orthophosphate + UDP-N-acetylmuramoyl-L-alanine (R03193, EC 6.3.2.8). Catalysed by UDP-N-acetylmuramate--alanine ligase: murC (AAQM_0298).
  UDP-N-acetylmuramoyl-L-alanine => UDP-N-acetylmuramoyl-L-alanyl-D-glutamate. ATP + UDP-N-acetylmuramoyl-L-alanine + D-Glutamate <=> ADP + Orthophosphate + UDP-N-acetylmuramoyl-L-alanyl-D-glutamate (R02783, EC 6.3.2.9). Catalysed by UDP-N-acetylmuramoylalanine--D-glutamate ligase: murD (AAQM_2161).
  UDP-N-acetylmuramoyl-L-alanyl-gamma-D-glutamyl-L-lysine + D-Alanyl-D-alanine => UDPMurNAc(oyl-L-Ala-D-gamma-Glu-L-Lys-D-Ala-D-Ala). ATP + UDP-N-acetylmuramoyl-L-alanyl-gamma-D-glutamyl-L-lysine + D-Alanyl-D-alanine <=> ADP + Orthophosphate + UDPMurNAc(oyl-L-Ala-D-gamma-Glu-L-Lys-D-Ala-D-Ala) (R04573, EC 6.3.2.10). Catalysed by UDP-N-acetylmuramoyl-tripeptide--D-alanyl-D-alanine ligase: murF (AAQM_0789).
  UDPMurNAc(oyl-L-Ala-D-gamma-Glu-L-Lys-D-Ala-D-Ala) + di-trans,poly-cis-Undecaprenyl phosphate => MurAc(oyl-L-Ala-D-gamma-Glu-L-Lys-D-Ala-D-Ala)-diphospho-undecaprenol. UDPMurNAc(oyl-L-Ala-D-gamma-Glu-L-Lys-D-Ala-D-Ala) + di-trans,poly-cis-Undecaprenyl phosphate <=> UMP + MurAc(oyl-L-Ala-D-gamma-Glu-L-Lys-D-Ala-D-Ala)-diphospho-undecaprenol (R05629, EC 2.7.8.13). Catalysed by phospho-N-acetylmuramoyl-pentapeptide-transferase: mraY (AAQM_2162).
  MurAc(oyl-L-Ala-D-gamma-Glu-L-Lys-D-Ala-D-Ala)-diphospho-undecaprenol => Undecaprenyl-diphospho-N-acetylmuramoyl-(N-acetylglucosamine)-L-alanyl-gamma-D-glutamyl-L-lysyl-D-alanyl-D-alanine. MurAc(oyl-L-Ala-D-gamma-Glu-L-Lys-D-Ala-D-Ala)-diphospho-undecaprenol + UDP-N-acetyl-alpha-D-glucosamine <=> Undecaprenyl-diphospho-N-acetylmuramoyl-(N-acetylglucosamine)-L-alanyl-gamma-D-glutamyl-L-lysyl-D-alanyl-D-alanine + UDP (R05662, EC 2.4.1.227). Catalysed by UDP-N-acetylglucosamine--N-acetylmuramyl-(pentapeptide) pyrophosphoryl-undecaprenol N-acetylglucosamine transferase: murG (AAQM_2173).
  UDP-N-acetylmuramoyl-L-alanyl-D-glutamate => UDP-N-acetylmuramoyl-L-alanyl-gamma-D-glutamyl-meso-2,6-diaminopimelate. ATP + UDP-N-acetylmuramoyl-L-alanyl-D-glutamate + meso-2,6-Diaminoheptanedioate <=> ADP + Orthophosphate + UDP-N-acetylmuramoyl-L-alanyl-gamma-D-glutamyl-meso-2,6-diaminopimelate (R02788, EC 6.3.2.13). Catalysed by UDP-N-acetylmuramoyl-L-alanyl-D-glutamate--2,6-diaminopimelate ligase: murE (AAQM_0568).
  UDP-N-acetylmuramoyl-L-alanyl-gamma-D-glutamyl-meso-2,6-diaminopimelate + D-Alanyl-D-alanine => UDP-N-acetylmuramoyl-L-alanyl-D-glutamyl-6-carboxy-L-lysyl-D-alanyl-D-alanine. ATP + UDP-N-acetylmuramoyl-L-alanyl-gamma-D-glutamyl-meso-2,6-diaminopimelate + D-Alanyl-D-alanine <=> ADP + Orthophosphate + UDP-N-acetylmuramoyl-L-alanyl-D-glutamyl-6-carboxy-L-lysyl-D-alanyl-D-alanine (R04617, EC 6.3.2.10). Catalysed by UDP-N-acetylmuramoyl-tripeptide--D-alanyl-D-alanine ligase: murF.
  UDP-N-acetylmuramoyl-L-alanyl-D-glutamyl-6-carboxy-L-lysyl-D-alanyl-D-alanine + di-trans,poly-cis-Undecaprenyl phosphate => Undecaprenyl-diphospho-N-acetylmuramoyl-L-alanyl-D-glutamyl-meso-2,6-diaminopimeloyl-D-alanyl-D-alanine. UDP-N-acetylmuramoyl-L-alanyl-D-glutamyl-6-carboxy-L-lysyl-D-alanyl-D-alanine + di-trans,poly-cis-Undecaprenyl phosphate <=> UMP + Undecaprenyl-diphospho-N-acetylmuramoyl-L-alanyl-D-glutamyl-meso-2,6-diaminopimeloyl-D-alanyl-D-alanine (R05630, EC 2.7.8.13). Catalysed by phospho-N-acetylmuramoyl-pentapeptide-transferase: mraY.
  Undecaprenyl-diphospho-N-acetylmuramoyl-L-alanyl-D-glutamyl-meso-2,6-diaminopimeloyl-D-alanyl-D-alanine => Undecaprenyl-diphospho-N-acetylmuramoyl-(N-acetylglucosamine)-L-alanyl-D-glutamyl-meso-2,6-diaminopimeloyl-D-alanyl-D-alanine. Undecaprenyl-diphospho-N-acetylmuramoyl-L-alanyl-D-glutamyl-meso-2,6-diaminopimeloyl-D-alanyl-D-alanine + UDP-N-acetyl-alpha-D-glucosamine <=> Undecaprenyl-diphospho-N-acetylmuramoyl-(N-acetylglucosamine)-L-alanyl-D-glutamyl-meso-2,6-diaminopimeloyl-D-alanyl-D-alanine + UDP (R05032, EC 2.4.1.227). Catalysed by UDP-N-acetylglucosamine--N-acetylmuramyl-(pentapeptide) pyrophosphoryl-undecaprenol N-acetylglucosamine transferase: murG.
  UDP-N-acetyl-3-(1-carboxyvinyl)-D-glucosamine => UDP-N-acetylmuramate. UDP-N-acetylmuramate + NADP+ <=> UDP-N-acetyl-3-(1-carboxyvinyl)-D-glucosamine + NADPH + H+ (R03192, EC 1.3.1.98). Catalysed by UDP-N-acetylmuramate dehydrogenase: murB.
  D-Alanine <=> D-Alanyl-D-alanine. ATP + 2 D-Alanine <=> ADP + Orthophosphate + D-Alanyl-D-alanine (R01150, EC 6.3.2.4). Catalysed by D-alanine-D-alanine ligase: ddlA (AAQM_0787).
  trans,trans-Farnesyl diphosphate => di-trans,poly-cis-Undecaprenyl diphosphate. trans,trans-Farnesyl diphosphate + 8 Isopentenyl diphosphate <=> di-trans,poly-cis-Undecaprenyl diphosphate + 8 Diphosphate (R06447, EC 2.5.1.31). Catalysed by undecaprenyl diphosphate synthase: ispU (AAQM_2362).
  di-trans,poly-cis-Undecaprenyl diphosphate => di-trans,poly-cis-Undecaprenyl phosphate. di-trans,poly-cis-Undecaprenyl diphosphate + H2O <=> di-trans,poly-cis-Undecaprenyl phosphate + Orthophosphate (R05627, EC 3.6.1.27). Catalysed by undecaprenyl-diphosphatase: bacA (AAQM_2172).

[Other genes on the map]
  ftsI (AAQM_2175): cell division protein FtsI / penicillin-binding protein [K03587; EC 3.4.16.4]
  ftsW (AAQM_2174): cell division protein, FtsW/RodA/SpoVE family [K03588; EC 2.4.99.28]
  pbpA (AAQM_2165): penicillin-binding protein 1A [K05366; EC 2.4.99.28, 3.4.16.4]
  mrdA (AAQM_1087): penicillin-binding protein 2 [K05515; EC 3.4.16.4]
  rodA (AAQM_1587): rod shape-determining protein [K05837; EC 2.4.99.28]
  AAQM_0138: D-alanyl-D-alanine carboxypeptidase, peptidase S11 family [K07258; EC 3.4.16.4]
